Nitrate reduction (assimilation) in Sphingopyxis indica

Class: Nitrogen metabolism. Proteins placed by automatic annotation (unreviewed entries).

Other members. Genes: SAMN06295955_101391 (A0A239DQ54)
